Entner-Doudoroff pathway in Solimicrobium silvestre

Class: Carbohydrate metabolism. Proteins placed by automatic annotation (unreviewed entries).

Member: phosphogluconate dehydratase (EC 4.2.1.12). Genes: edd (S2091_0493, A0A2S9H3E8)
  6-phospho-D-gluconate = 2-dehydro-3-deoxy-6-phospho-D-gluconate + H2O [RHEA:17277]
